Organism: Arabidopsis thaliana
Source: MapMan bin assignment (Mercator4 X4, Ensembl Plants 39)

NUP98 nucleoporin (2):
AT1G10390, AT1G59660

NUP62 nucleoporin (1):
- EMB2766 (structural constituent of nuclear pore)

NUP58 nucleoporin (1):
- AT4G37130 (hydroxyproline-rich glycoprotein family protein)

NUP54 nucleoporin (1):
AT1G24310

NUP35 nucleoporin (1):
AT3G16310

MapMan bin: Protein translocation > nucleus > nucleocytoplasmic transport > nuclear pore complex (NPC) > central subcomplex
Identifier: 23.5.1.1.6
Parent bin: Protein translocation > nucleus > nucleocytoplasmic transport > nuclear pore complex (NPC)
Child terms with annotated genes: Protein translocation > nucleus > nucleocytoplasmic transport > nuclear pore complex (NPC) > central subcomplex > NUP98 nucleoporin (2); Protein translocation > nucleus > nucleocytoplasmic transport > nuclear pore complex (NPC) > central subcomplex > NUP62 nucleoporin (1); Protein translocation > nucleus > nucleocytoplasmic transport > nuclear pore complex (NPC) > central subcomplex > NUP58 nucleoporin (1); Protein translocation > nucleus > nucleocytoplasmic transport > nuclear pore complex (NPC) > central subcomplex > NUP54 nucleoporin (1); Protein translocation > nucleus > nucleocytoplasmic transport > nuclear pore complex (NPC) > central subcomplex > NUP35 nucleoporin (1)
